Vitamin B6 metabolism - Corynebacterium cystitidis
KEGG pathway ccys00750
Organism: Corynebacterium cystitidis (Prokaryotes > Bacteria > Actinomycetota > Corynebacterium)
Projected from a reference pathway through KEGG orthologs, so not all of it need apply to this organism.
Class: Metabolism > Metabolism of cofactors and vitamins

Reactions
* 2-Oxo-3-hydroxy-4-phosphobutanoate <=> O-Phospho-4-hydroxy-L-threonine. O-Phospho-4-hydroxy-L-threonine + 2-Oxoglutarate <=> 2-Oxo-3-hydroxy-4-phosphobutanoate + L-Glutamate (R05085, EC 2.6.1.52). Catalysed by phosphoserine aminotransferase: serC (SAMEA4530656_1667).
* O-Phospho-4-hydroxy-L-threonine => 4-Hydroxy-L-threonine. O-Phospho-4-hydroxy-L-threonine + H2O <=> 4-Hydroxy-L-threonine + Orthophosphate (R05086, EC 4.2.3.1). Catalysed by threonine synthase: thrC (SAMEA4530656_0653).
* Pyridoxal => Pyridoxal phosphate. ATP + Pyridoxal <=> ADP + Pyridoxal phosphate (R00174, EC 2.7.1.35). Catalysed by pyridoxine kinase: pdxY (SAMEA4530656_0510).
* Pyridoxine => Pyridoxine phosphate. ATP + Pyridoxine <=> ADP + Pyridoxine phosphate (R01909, EC 2.7.1.35). Catalysed by pyridoxine kinase: pdxY.
* Pyridoxamine => Pyridoxamine phosphate. ATP + Pyridoxamine <=> ADP + Pyridoxamine phosphate (R02493, EC 2.7.1.35). Catalysed by pyridoxine kinase: pdxY.
